Pathway: One carbon pool by folate - Metapseudomonas lalkuanensis
KEGG pathway plal00670
Organism: Metapseudomonas lalkuanensis (Prokaryotes > Bacteria > other Gammaproteobacteria > Metapseudomonas)
Derived from the reference map by orthology, which does not show that the pathway is active here.
Class: Metabolism > Metabolism of cofactors and vitamins

## Methionine degradation (module M00035, complete in this genome)
1. L-Methionine => S-Adenosyl-L-methionine. Orthophosphate + Diphosphate + S-Adenosyl-L-methionine <=> ATP + L-Methionine + H2O (R00177, EC 2.5.1.6). Catalysed by S-adenosylmethionine synthetase: FXN65_01745.
2. S-Adenosyl-L-methionine => S-Adenosyl-L-homocysteine. S-Adenosyl-L-methionine + DNA cytosine <=> S-Adenosyl-L-homocysteine + 5-Methylcytosine in DNA (R04858, EC 2.1.1.37). Catalysed by DNA (cytosine-5)-methyltransferase 1: FXN65_10615.
3. S-Adenosyl-L-homocysteine => L-Homocysteine. S-Adenosyl-L-homocysteine + H2O <=> Adenosine + L-Homocysteine (R00192, EC 3.13.2.1). Catalysed by adenosylhomocysteinase: FXN65_01720.
4. L-Serine + L-Homocysteine => L-Cystathionine. L-Serine + L-Homocysteine <=> L-Cystathionine + H2O (R01290, EC 4.2.1.22). Catalysed by cystathionine beta-synthase: FXN65_01435.

## Betaine biosynthesis, choline => betaine (module M00555, complete in this genome)
1. Choline => Betaine aldehyde. Choline + Acceptor <=> Betaine aldehyde + Reduced acceptor (R01025, EC 1.1.99.1). Catalysed by choline dehydrogenase: betA (FXN65_01860), betA (FXN65_20960), FXN65_21220.
2. Betaine aldehyde => Betaine. Betaine aldehyde + NAD+ + H2O <=> Betaine + NADH + 2 H+ (R02565, EC 1.2.1.8). Catalysed by betaine-aldehyde dehydrogenase: betB (FXN65_01865), FXN65_03915, FXN65_07550, FXN65_21205. Alternatively: Betaine aldehyde + NADP+ + H2O <=> Betaine + NADPH + 2 H+ (R02566, EC 1.2.1.8). Catalysed by betaine-aldehyde dehydrogenase: betB, FXN65_03915, FXN65_07550, FXN65_21205.

## C1-unit interconversion, prokaryotes (module M00140, partly present)
1. Tetrahydrofolate <=> 5,10-Methylenetetrahydrofolate. 5,10-Methylenetetrahydrofolate + Glycine + H2O <=> Tetrahydrofolate + L-Serine (R00945, EC 2.1.2.1). Catalysed by glycine hydroxymethyltransferase: FXN65_02130, FXN65_04140, FXN65_20160, FXN65_20190, FXN65_21000.
2. 5,10-Methylenetetrahydrofolate <=> 5,10-Methenyltetrahydrofolate. 5,10-Methylenetetrahydrofolate + NADP+ <=> 5,10-Methenyltetrahydrofolate + NADPH (R01220, EC 1.5.1.5). Catalysed by methylenetetrahydrofolate dehydrogenase (NADP+) / methenyltetrahydrofolate cyclohydrolase: folD (FXN65_18055).
3. 5,10-Methenyltetrahydrofolate <=> 10-Formyltetrahydrofolate. 5,10-Methenyltetrahydrofolate + H2O <=> 10-Formyltetrahydrofolate + H+ (R01655, EC 3.5.4.9). Catalysed by methylenetetrahydrofolate dehydrogenase (NADP+) / methenyltetrahydrofolate cyclohydrolase: folD.
4. 10-Formyltetrahydrofolate <=> Tetrahydrofolate. Reaction R00943. No gene is listed for this step.

## Further reactions
* L-Cystathionine => L-Cysteine. L-Cystathionine + H2O <=> L-Cysteine + Ammonia + 2-Oxobutanoate (R01001, EC 4.4.1.1). Catalysed by cystathionine gamma-lyase: FXN65_01440.
* 5-Methyltetrahydrofolate <=> Tetrahydrofolate. 5-Methyltetrahydrofolate + L-Homocysteine <=> Tetrahydrofolate + L-Methionine (R00946, EC 2.1.1.13). Catalysed by 5-methyltetrahydrofolate--homocysteine methyltransferase: metH (FXN65_17825).
* Tetrahydrofolate <=> 5,10-Methylenetetrahydrofolate. [Protein]-S8-aminomethyldihydrolipoyllysine + Tetrahydrofolate <=> Dihydrolipoylprotein + 5,10-Methylenetetrahydrofolate + Ammonia (R04125, EC 2.1.2.10). Catalysed by glycine cleavage system T protein (aminomethyltransferase): gcvT (FXN65_12275), gcvT (FXN65_20180), gcvT (FXN65_21010), gcvT (FXN65_26690).
* 5,10-Methylenetetrahydrofolate <=> Dihydrofolate. dUMP + 5,10-Methylenetetrahydrofolate <=> Dihydrofolate + dTMP (R02101, EC 2.1.1.45). Catalysed by thymidylate synthase: FXN65_01150.
* Dihydrofolate <=> Tetrahydrofolate. Tetrahydrofolate + NAD+ <=> Dihydrofolate + NADH + H+ (R00936, EC 1.5.1.3). Catalysed by dihydrofolate reductase: FXN65_01180; dihydromonapterin reductase / dihydrofolate reductase: folM (FXN65_22900).
* Dihydrofolate <=> Tetrahydrofolate. Tetrahydrofolate + NADP+ <=> Dihydrofolate + NADPH + H+ (R00939, EC 1.5.1.3). Catalysed by dihydrofolate reductase: FXN65_01180; dihydromonapterin reductase / dihydrofolate reductase: folM.
* 5,10-Methylenetetrahydrofolate => 5-Methyltetrahydrofolate. 5-Methyltetrahydrofolate + NAD+ <=> 5,10-Methylenetetrahydrofolate + NADH + H+ (R07168, EC 1.5.1.54). Catalysed by methylenetetrahydrofolate reductase (NADH): metF (FXN65_01715).
* 5,10-Methenyltetrahydrofolate => Folinic acid. Folinic acid <=> 5,10-Methenyltetrahydrofolate + H2O (R02300, EC 2.1.2.10). Catalysed by glycine cleavage system T protein (aminomethyltransferase): gcvT.
* Folinic acid => 5,10-Methenyltetrahydrofolate. ATP + Folinic acid + H+ <=> ADP + Orthophosphate + 5,10-Methenyltetrahydrofolate (R02301, EC 6.3.3.2). Catalysed by 5-formyltetrahydrofolate cyclo-ligase: FXN65_26740.
* 5,10-Methenyltetrahydrofolate => Tetrahydrofolate. 5'-Phosphoribosylglycinamide + 5,10-Methenyltetrahydrofolate + H2O <=> 5'-Phosphoribosyl-N-formylglycinamide + Tetrahydrofolate (R04326, EC 2.1.2.2). Catalysed by phosphoribosylglycinamide formyltransferase 1: purN (FXN65_21580).
* 10-Formyltetrahydrofolate => Tetrahydrofolate. 10-Formyltetrahydrofolate + H2O <=> Formate + Tetrahydrofolate (R00944, EC 3.5.1.10). Catalysed by formyltetrahydrofolate deformylase: purU (FXN65_02155), purU (FXN65_05675).
* 10-Formyltetrahydrofolate <=> Tetrahydrofolate. 10-Formyltetrahydrofolate + 5'-Phosphoribosylglycinamide <=> Tetrahydrofolate + 5'-Phosphoribosyl-N-formylglycinamide (R04325, EC 2.1.2.2). Catalysed by phosphoribosylglycinamide formyltransferase 1: purN.
* 10-Formyltetrahydrofolate <=> Tetrahydrofolate. 10-Formyltetrahydrofolate + 1-(5'-Phosphoribosyl)-5-amino-4-imidazolecarboxamide <=> Tetrahydrofolate + 1-(5'-Phosphoribosyl)-5-formamido-4-imidazolecarboxamide (R04560, EC 2.1.2.3). Catalysed by phosphoribosylaminoimidazolecarboxamide formyltransferase / IMP cyclohydrolase: purH (FXN65_24980).
* Folate => Tetrahydrofolate. Tetrahydrofolate + 2 NAD+ <=> Folate + 2 NADH + 2 H+ (R00937, EC 1.5.1.3). Catalysed by dihydrofolate reductase: FXN65_01180.
* Folate => Tetrahydrofolate. Tetrahydrofolate + 2 NADP+ <=> Folate + 2 NADPH + 2 H+ (R00940, EC 1.5.1.3). Catalysed by dihydrofolate reductase: FXN65_01180.
* Folate <=> Dihydrofolate. Dihydrofolate + NAD+ <=> Folate + NADH + H+ (R02235, EC 1.5.1.3). Catalysed by dihydrofolate reductase: FXN65_01180.
* Folate <=> Dihydrofolate. Dihydrofolate + NADP+ <=> Folate + NADPH + H+ (R02236, EC 1.5.1.3). Catalysed by dihydrofolate reductase: FXN65_01180.

## Other genes on the map
* gcvP (FXN65_12285): aminomethyl-transferring glycine dehydrogenase [K00281; EC 1.4.4.2]
* gcvP (FXN65_20195): aminomethyl-transferring glycine dehydrogenase [K00281; EC 1.4.4.2]
* gcvP (FXN65_20995): aminomethyl-transferring glycine dehydrogenase [K00281; EC 1.4.4.2]
* FXN65_26680: glycine dehydrogenase (aminomethyl-transferring) [K00281; EC 1.4.4.2]
* lpdA (FXN65_10085): dihydrolipoyl dehydrogenase [K00382; EC 1.8.1.4]
* lpdA (FXN65_15840): dihydrolipoyl dehydrogenase [K00382; EC 1.8.1.4]
* gcvH (FXN65_12290): glycine cleavage system protein GcvH [K02437]
* gcvH (FXN65_20200): glycine cleavage system protein GcvH [K02437]
* gcvH (FXN65_20990): glycine cleavage system protein GcvH [K02437]
* gcvH (FXN65_26685): glycine cleavage system protein GcvH [K02437]

## Modules complete in this genome
* Methionine degradation (M00035)
* Cysteine biosynthesis, homocysteine + serine => cysteine (M00338)
* Betaine biosynthesis, choline => betaine (M00555)
* Glycine cleavage system (M00621)
